Organism: Mesosutterella multiformis. Proteins placed by automatic annotation (unreviewed entries).

Sub-pathway: UDP from UMP (UMPK route)
Step 1 of 1: UMP kinase (EC 2.7.4.22). Genes: pyrH (MESMUL_11990, A0A388SCA7)
  UMP + ATP = UDP + ADP [RHEA:24400]

Sub-pathway: CTP from UDP
Step 2 of 2: CTP synthase (glutamine hydrolyzing) (EC 6.3.4.2). Genes: pyrG (MESMUL_02080, A0A388SDP6)
  UTP + L-glutamine + ATP + H2O = CTP + L-glutamate + ADP + phosphate + 2 H(+) [RHEA:26426]
  L-glutamine + H2O = L-glutamate + NH4(+) [RHEA:15889]
  UTP + NH4(+) + ATP = CTP + ADP + phosphate + 2 H(+) [RHEA:16597]

Pathway: CTP biosynthesis via de novo pathway (pyrimidine metabolism) in Mesosutterella multiformis.
